MapMan bin: Protein modification > cysteine disulfide formation > chloroplast
Species: Calamus simplicifolius
Database: MapMan bin assignment (PLAZA 5.0)
Identifier: 18.12.2
Parent bin: Protein modification > cysteine disulfide formation
Child terms with annotated genes: Protein modification > cysteine disulfide formation > chloroplast > thiol-disulfide oxidoreductase (LTO1) (1); Protein modification > cysteine disulfide formation > chloroplast > protein disulfide isomerase (LQY1) (1); Protein modification > cysteine disulfide formation > chloroplast > protein disulfide isomerase (SCO2/CYO1) (1)

Protein modification > cysteine disulfide formation > chloroplast > thiol-disulfide oxidoreductase (LTO1) (1):
CALSI_Maker00046537

Protein modification > cysteine disulfide formation > chloroplast > protein disulfide isomerase (LQY1) (1):
CALSI_Maker00045444

Protein modification > cysteine disulfide formation > chloroplast > protein disulfide isomerase (SCO2/CYO1) (1):
CALSI_Maker00020655
